One subsystem of EMBL GEMs Corallococcus coralloides DSM 2259, a genome-scale metabolic model of Corallococcus coralloides DSM 2259: 3 reactions and 4 genes.
The model file names no subsystems; reactions are grouped by the subsystem or pathway that their identifiers have in BiGG, VMH, KEGG or MetaCyc, so a group may be only a fragment of its pathway.

reaction | equation | compartment | EC | gene rule | PMID
Acetyl-CoA synthase (propionate) | ATP + CoA + Propionate (n-C3:0) => AMP + Propanoyl-CoA + Diphosphate | cytosol | 6.2.1.17 | WP_014393756.1 or WP_014399168.1 | -
Propionyl-CoA carboxylase | ATP + Bicarbonate + Propanoyl-CoA => ADP + H+ + (S)-Methylmalonyl-CoA + Phosphate | cytosol | 6.4.1.3 | WP_014397057.1 | -
(S)-Methylmalonate semialdehyde:NAD+ oxidoreductase (CoA-propanoylating) | CoA + NAD+ + (S)-Methylmalonate semialdehyde => CO2 + NADH + Propanoyl-CoA | cytosol | 1.2.1.27 | WP_014392956.1 | -

Genes: WP_014393756.1, WP_014399168.1, WP_014392956.1, WP_014397057.1

Subsystem: Propanoate metabolism